IMP biosynthesis via salvage pathway in Alpinimonas psychrophila

Class: Purine metabolism. Proteins placed by automatic annotation (unreviewed entries).

Sub-pathway: IMP from hypoxanthine
Step 1 of 1: hypoxanthine phosphoribosyltransferase (EC 2.4.2.8). Genes: FB555_001897 (A0A7W3JV09)
  IMP + diphosphate = hypoxanthine + 5-phospho-alpha-D-ribose 1-diphosphate [RHEA:17973]
  GMP + diphosphate = guanine + 5-phospho-alpha-D-ribose 1-diphosphate [RHEA:25424]
